Lyases: carbon-nitrogen lyases (EC 4.3) in the metabolic network rhea_CHLAA of Chloroflexus aurantiacus (strain ATCC 29366 / DSM 635 / J-10-fl)

- argininosuccinate lyase: H(+) + fumarate + L-arginine <=> Argininosuccinic acid [generic compartment 1]. Genes: Caur_3348. EC 4.3.2.1
- imidazole glycerol-phosphate synthase: 5-amino-1-(5-phospho-beta-D-ribosyl)imidazole-4-carboxamide + D-erythro-1-(imidazol-4-yl)glycerol 3-phosphate + H(+) + L-glutamate <=> 5-[(5-phospho-1-deoxy-D-ribulos-1-ylimino)methylamino]-1-(5-phospho-beta-D-ribosyl)imidazole-4-carboxamide + L-glutamine [generic compartment 1]. Genes: Caur_0343 or Caur_1830. EC 4.3.2.10
- histidine ammonia-lyase: L-histidine <=> trans-urocanate + NH4(+) [generic compartment 1]. Genes: Caur_0974. EC 4.3.1.3
- pyridoxal 5'-phosphate synthase (glutamine hydrolyzing): aldehydo-D-ribose 5-phosphate + D-glyceraldehyde 3-phosphate + L-glutamine <=> pyridoxal 5'-phosphate + H(+) + L-glutamate + phosphate + 3 H2O [generic compartment 1]. Genes: Caur_2231 or Caur_2230. EC 4.3.3.6
